# Lysine degradation - Metabacillus dongyingensis
KEGG pathway mdg00310
Organism: Metabacillus dongyingensis (Prokaryotes > Bacteria > Bacilli > Metabacillus)
Projected from a reference pathway through KEGG orthologs, so not all of it need apply to this organism.
Class: Metabolism > Amino acid metabolism

[Reactions]
* Acetoacetyl-CoA => Acetyl-CoA. 2 Acetyl-CoA <=> CoA + Acetoacetyl-CoA (R00238, EC 2.3.1.9). Catalysed by acetyl-CoA C-acetyltransferase: K8L98_08105, K8L98_10055, K8L98_12415, K8L98_17000, K8L98_03110, K8L98_04940, K8L98_23970.
* L-Lysine <=> D-Lysine (R00460, EC 5.1.1.10). Catalysed by amino-acid racemase: K8L98_07885.
* [Dihydrolipoyllysine-residue succinyltransferase] S-glutaryldihydrolipoyllysine => Glutaryl-CoA. Glutaryl-CoA + Enzyme N6-(dihydrolipoyl)lysine <=> CoA + [Dihydrolipoyllysine-residue succinyltransferase] S-glutaryldihydrolipoyllysine (R02571, EC 2.3.1.61). Catalysed by 2-oxoglutarate dehydrogenase E2 component (dihydrolipoamide succinyltransferase): odhB (K8L98_13910).
* Enzyme N6-(dihydrolipoyl)lysine => Enzyme N6-(lipoyl)lysine. Enzyme N6-(dihydrolipoyl)lysine + NAD+ <=> Enzyme N6-(lipoyl)lysine + NADH + H+ (R07618, EC 1.8.1.4). Catalysed by dihydrolipoyl dehydrogenase: lpdA (K8L98_10005), lpdA (K8L98_17220).
* L-Lysine <=> (3S)-3,6-Diaminohexanoate (R00461, EC 5.4.3.2). Catalysed by lysine 2,3-aminomutase: ablA (K8L98_14350), ablA (K8L98_03075).
* Acetoacetate + Butanoyl-CoA => Acetoacetyl-CoA. Butanoyl-CoA + Acetoacetate <=> Butanoic acid + Acetoacetyl-CoA (R01365, EC 2.8.3.9). Catalysed by acetate CoA/acetoacetate CoA-transferase alpha subunit: K8L98_14380, K8L98_03100; acetate CoA/acetoacetate CoA-transferase beta subunit: K8L98_03105.
* D-Lysine <=> 6-Amino-2-oxohexanoate. D-Lysine + 2-Oxo acid <=> 6-Amino-2-oxohexanoate + D-Amino acid (R02851, EC 2.6.1.21). Catalysed by D-alanine transaminase: dat (K8L98_04585).
* 4-Trimethylammoniobutanal => 4-Trimethylammoniobutanoate. 4-Trimethylammoniobutanal + NAD+ + H2O <=> 4-Trimethylammoniobutanoate + NADH + H+ (R03283, EC 1.2.1.3). Catalysed by aldehyde dehydrogenase (NAD+): K8L98_13855, K8L98_01220.
